Pyruvate metabolism in Streptomyces roseoverticillatus NRRL B 3500
Subsystem of EMBL GEMs Streptomyces roseoverticillatus NRRL B 3500, a genome-scale metabolic model of Streptomyces roseoverticillatus NRRL B 3500. It holds 10 reactions and 8 genes.
The model file names no subsystems; reactions are grouped by the subsystem or pathway that their identifiers have in BiGG, VMH, KEGG or MetaCyc, so a group may be only a fragment of its pathway.

reaction | equation | compartment | EC | gene rule | PMID
ACKr: Acetate kinase | Acetate + ATP <=> Acetyl phosphate + ADP | cytosol | 2.7.2.15 | WP_030368047.1 | -
PTAr: Phosphotransacetylase | Acetyl-CoA + Phosphate <=> Acetyl phosphate + CoA | cytosol | 2.3.1.8 | WP_030368048.1 | -
ACS: Acetyl-CoA synthetase | Acetate + ATP + CoA => Acetyl-CoA + AMP + Diphosphate | cytosol | 6.2.1.1 | WP_030365467.1 or WP_030367286.1 | -
ALCD2x: Alcohol dehydrogenase (ethanol) | Ethanol + NAD+ <=> Acetaldehyde + H+ + NADH | cytosol | 1.1.1.71 | WP_030367590.1 or WP_030368326.1 | -
ALR3: Aldose reductase (acetol) | Acetol + H+ + NADPH => (S)-Propane-1,2-diol + NADP+ | cytosol | - | - | -
LacR: Lactate racemase | L-Lactate <=> D-Lactate | cytosol | 5.1.2.1 | - | -
LALDO: D-Lactaldehyde NAD+ oxidoreductase (glutathione-formylating) | Reduced glutathione + D-Lactaldehyde + NAD+ <=> H+ + (R)-S-Lactoylglutathione + NADH | cytosol | - | WP_030368326.1 | -
OAADC: Oxaloacetate decarboxylase | H+ + Oxaloacetate => CO2 + Pyruvate | cytosol | 4.1.1.3 | WP_030364527.1 | -
POX2: Pyruvate Oxidase (2) | H+ + H2O + 1.5 O2 + Phosphate + Pyruvate => Acetyl phosphate + CO2 + 2 Hydrogen peroxide | cytosol | - | WP_030365530.1 | -
PYRDC: Pyruvate decarboxylase | H+ + Pyruvate => Acetaldehyde + CO2 | cytosol | 4.1.1.1 | WP_030367590.1 | -